Pathway: Bacterial chemotaxis - Kluyvera ascorbata
KEGG pathway kas02030
Organism: Kluyvera ascorbata (Prokaryotes > Bacteria > Enterobacteria > Kluyvera)
Genes are placed on KEGG's reference pathway by orthology. The organism may not use every step.
Class: Cellular Processes > Cell motility

[Interactions and regulation (reference wiring, genes placed by orthology)]
  KATP_17250 [cheA] activates cheY, cheB and KATP_14100 [cheV] by phosphorylation.
  cheB activates and inhibits KATP_06940 [mcp] group (KATP_06940 [mcp], KATP_39360 [tsr], KATP_40470 [tsr], KATP_40730 [tsr], KATP_17290 [tar], KATP_20440 [trg], KATP_17300 [tap]) and KATP_05970 [aer] by demethylation.
  KATP_05970 [aer] activates the complex of cheW + KATP_17250 [cheA].
  KATP_06940 [mcp] group activates the complex of cheW + KATP_17250 [cheA].
  cheY acts indirectly on the complex of fliN + fliM + fliG.
  The complex of fliN + fliM + fliG acts indirectly on the complex of motA + mbhA/KATP_17240 [motB].
  cheR activates and inhibits KATP_06940 [mcp] group and KATP_05970 [aer] by methylation.
  KATP_17340 [cheZ] inhibits cheY by dephosphorylation.
  fliN inhibits cheY by dephosphorylation.
  Maltose activates KATP_42360 [malE]/KATP_42380 [malE].
  KATP_42360 [malE]/KATP_42380 [malE] activates KATP_17290 [tar].
  KATP_17290 [tar] activates the complex of cheW + KATP_17250 [cheA].
  D-Ribose activates KATP_42870 [rbsB]/KATP_44930 [rbsB].
  KATP_42870 [rbsB]/KATP_44930 [rbsB] activates KATP_20440 [trg].
  KATP_20440 [trg] activates the complex of cheW + KATP_17250 [cheA].
  D-Galactose activates mglB.
  mglB activates KATP_20440 [trg].
  Dipeptide activates KATP_02070 [dppA]/KATP_21420 [dppA].
  KATP_02070 [dppA]/KATP_21420 [dppA] activates KATP_17300 [tap].
  KATP_17300 [tap] activates the complex of cheW + KATP_17250 [cheA].
  Serine activates KATP_39360 [tsr]/KATP_40470 [tsr]/KATP_40730 [tsr].
  KATP_39360 [tsr]/KATP_40470 [tsr]/KATP_40730 [tsr] activates the complex of cheW + KATP_17250 [cheA].
  L-Aspartate activates KATP_17290 [tar].

[Genes]
  KATP_06940: methyl-accepting chemotaxis protein [K03406]
  KATP_39360: methyl-accepting chemotaxis protein [K05874]
  KATP_40470: methyl-accepting chemotaxis protein [K05874]
  KATP_40730: hypothetical protein [K05874]
  KATP_17290: methyl-accepting chemotaxis protein II [K05875]
  KATP_20440: methyl-accepting chemotaxis protein [K05876]
  KATP_17300: methyl-accepting chemotaxis protein [K05877]
  KATP_05970: aerotaxis receptor [K03776]
  KATP_42360: hypothetical protein [K10108]
  KATP_42380: hypothetical protein [K10108]
  KATP_42870: ribose ABC transporter substrate-binding protein [K10439]
  KATP_44930: D-ribose ABC transporter substrate-binding protein [K10439]
  mglB (KATP_14990): galactose ABC transporter substrate-binding protein [K10540]
  KATP_02070: ABC transporter substrate-binding protein [K12368]
  KATP_21420: ABC transporter substrate-binding protein [K12368]
  KATP_17250: chemotaxis protein CheA [K03407; EC 2.7.13.3]
  cheW (KATP_17260): chemotaxis protein CheW [K03408]
  cheY (KATP_17330): chemotaxis protein CheY [K03413]
  KATP_17340: protein phosphatase CheZ [K03414]
  cheB (KATP_17320): chemotaxis response regulator protein-glutamate methylesterase [K03412; EC 3.1.1.61, 3.5.1.44]
  KATP_14100: chemotaxis protein CheV [K03415]
  cheR (KATP_17310): chemotaxis protein methyltransferase [K00575; EC 2.1.1.80]
  fliG (KATP_16780): flagellar motor switch protein FliG [K02410]
  fliM (KATP_16720): flagellar motor switch protein FliM [K02416]
  fliN (KATP_16710): flagellar motor switch protein FliN [K02417]
  motA (KATP_17230): flagellar motor protein MotA [K02556]
  KATP_17240: flagellar motor protein MotB [K02557]
  mbhA (KATP_36470): hypothetical protein [K02557]
